2-deoxy-D-ribose 1-phosphate degradation in Cyanistes caeruleus

Class: Carbohydrate degradation. Proteins placed by automatic annotation (unreviewed entries).

Sub-pathway: D-glyceraldehyde 3-phosphate and acetaldehyde from 2-deoxy-alpha-D-ribose 1-phosphate
Step 2 of 2: deoxyribose-phosphate aldolase (EC 4.1.2.4). Genes: DERA (A0A8C0UST2)
  2-deoxy-D-ribose 5-phosphate = D-glyceraldehyde 3-phosphate + acetaldehyde [RHEA:12821]
